L-tryptophan biosynthesis in [Enterobacter] lignolyticus SCF1

Class: Amino-acid biosynthesis. Proteins placed by automatic annotation (unreviewed entries).

Sub-pathway: L-tryptophan from chorismate
Step 1 of 5: anthranilate synthase (EC 4.1.3.27). Genes: Entcl_2523 (E3G9S0)
  chorismate + L-glutamine = anthranilate + pyruvate + L-glutamate + H(+) [RHEA:21732]
Step 2 of 5: anthranilate phosphoribosyltransferase (EC 2.4.2.18); anthranilate synthase (EC 4.1.3.27). Genes: trpD (Entcl_2524, E3G9S1)
  N-(5-phospho-beta-D-ribosyl)anthranilate + diphosphate = 5-phospho-alpha-D-ribose 1-diphosphate + anthranilate [RHEA:11768]
  chorismate + L-glutamine = anthranilate + pyruvate + L-glutamate + H(+) [RHEA:21732]
Step 4 of 5: indole-3-glycerol-phosphate synthase (EC 4.1.1.48); phosphoribosylanthranilate isomerase (EC 5.3.1.24). Genes: trpC (Entcl_2525, E3G9S2)
  1-(2-carboxyphenylamino)-1-deoxy-D-ribulose 5-phosphate + H(+) = (1S,2R)-1-C-(indol-3-yl)glycerol 3-phosphate + CO2 + H2O [RHEA:23476]
  N-(5-phospho-beta-D-ribosyl)anthranilate = 1-(2-carboxyphenylamino)-1-deoxy-D-ribulose 5-phosphate [RHEA:21540]
Step 5 of 5: tryptophan synthase (EC 4.2.1.20). Genes: trpB (Entcl_2526, E3G9S3), trpA (Entcl_2527, E3G9S4)
  (1S,2R)-1-C-(indol-3-yl)glycerol 3-phosphate + L-serine = D-glyceraldehyde 3-phosphate + L-tryptophan + H2O [RHEA:10532]
